# Chlorocyclohexane and chlorobenzene degradation - Streptomyces coeruleorubidus
KEGG pathway scoe00361
Organism: Streptomyces coeruleorubidus (Prokaryotes > Bacteria > Actinomycetota > Streptomyces)
Derived from the reference map by orthology, which does not show that the pathway is active here.
Class: Metabolism > Xenobiotics biodegradation and metabolism

## Reactions
2-Chloromaleylacetate => 2-Maleylacetate. 2-Chloromaleylacetate + NADH <=> 2-Maleylacetate + NAD+ + Cl- (R05355, EC 1.3.1.32). Catalysed by maleylacetate reductase: CP976_36305.
Benzene-1,2,4-triol => 2-Maleylacetate. Benzene-1,2,4-triol + Oxygen <=> 2-Maleylacetate (R03891, EC 1.13.11.37). Catalysed by hydroxyquinol 1,2-dioxygenase: CP976_36300.
2,5-Dichloro-4-oxohex-2-enedioate => 2-Chloro-3-oxoadipate. 2,5-Dichloro-4-oxohex-2-enedioate + 2 NADH + 2 H+ <=> 2-Chloro-3-oxoadipate + Hydrochloric acid + 2 NAD+ (R06848, EC 1.3.1.32). Catalysed by maleylacetate reductase: CP976_36305.
Chloroacetic acid => Glycolate. Chloroacetic acid + H2O <=> Glycolate + Hydrochloric acid (R05287, EC 3.8.1.2, 3.8.1.3). Catalysed by 2-haloacid dehalogenase: CP976_01175, CP976_38500, CP976_41915; haloacetate dehalogenase: CP976_00360.
2,4-Dichlorophenol => 3,5-Dichlorocatechol. 2,4-Dichlorophenol + Oxygen + NADPH + H+ <=> 3,5-Dichlorocatechol + NADP+ + H2O (R03997, EC 1.14.13.20). Catalysed by 2,4-dichlorophenol 6-monooxygenase: CP976_36295.
4-Chlorophenol => 4-Chlorocatechol. 4-Chlorophenol + Oxygen + NADPH + H+ <=> 4-Chlorocatechol + NADP+ + H2O (R05441, EC 1.14.13.20). Catalysed by 2,4-dichlorophenol 6-monooxygenase: CP976_36295.
4-Chlorocatechol => 3-Chloro-cis,cis-muconate. 4-Chlorocatechol + Oxygen <=> 3-Chloro-cis,cis-muconate (R04258, EC 1.13.11.1). Catalysed by catechol 1,2-dioxygenase: CP976_00385.
Tetrachlorocatechol => Tetrachloro-cis,cis-muconate. Tetrachlorocatechol + Oxygen <=> Tetrachloro-cis,cis-muconate (R09134, EC 1.13.11.1). Catalysed by catechol 1,2-dioxygenase: CP976_00385.
2,3,5-Trichloromaleylacetate => 2,4-Dichloro-3-oxoadipate. 2,3,5-Trichloromaleylacetate + 2 NADH + 2 H+ <=> 2,4-Dichloro-3-oxoadipate + 2 NAD+ + Hydrochloric acid (R09137, EC 1.3.1.32). Catalysed by maleylacetate reductase: CP976_36305.
2,3,5-Trichloromaleylacetate => 2,4-Dichloro-3-oxoadipate. 2,3,5-Trichloromaleylacetate + 2 NADPH + 2 H+ <=> 2,4-Dichloro-3-oxoadipate + 2 NADP+ + Hydrochloric acid (R09138, EC 1.3.1.32). Catalysed by maleylacetate reductase: CP976_36305.
